L-proline biosynthesis in Pseudonocardia broussonetiae

Class: Amino-acid biosynthesis. Proteins placed by automatic annotation (unreviewed entries).

Sub-pathway: L-glutamate 5-semialdehyde from L-glutamate
Step 1 of 2: glutamate 5-kinase (EC 2.7.2.11). Genes: proB (HOP40_16240, A0A6M6JJP7)
  L-glutamate + ATP = L-glutamyl 5-phosphate + ADP [RHEA:14877]

Sub-pathway: L-proline from L-glutamate 5-semialdehyde
Step 1 of 1: pyrroline-5-carboxylate reductase (EC 1.5.1.2). Genes: proC (HOP40_11190, A0A6M6JIN2)
  L-proline + NADP(+) = (S)-1-pyrroline-5-carboxylate + NADPH + 2 H(+) [RHEA:14109]
  L-proline + NAD(+) = (S)-1-pyrroline-5-carboxylate + NADH + 2 H(+) [RHEA:14105]
